MapMan bin: tetrapyrrole synthesis > magnesium-protoporphyrin IX monomethyl ester (oxidative) cyclase
Species: Physcomitrium patens
Database: MapMan bin assignment (MapMan 3, cosmoss V1.6)
Identifier: 19.12
Parent bin: tetrapyrrole synthesis

Genes assigned to this bin (3):
- Pp1s97_248V6.1
- Pp1s239_18V6.1
- Pp1s239_18V6.2
